# Cysteine and methionine metabolism - Streptomyces cavourensis
KEGG pathway scav00270
Organism: Streptomyces cavourensis (Prokaryotes > Bacteria > Actinomycetota > Streptomyces)
Derived from the reference map by orthology, which does not show that the pathway is active here.
Class: Metabolism > Amino acid metabolism

Methionine biosynthesis, aspartate => homoserine => methionine (module M00017, complete in this genome):
1. L-Aspartate => 4-Phospho-L-aspartate. ATP + L-Aspartate <=> ADP + 4-Phospho-L-aspartate (R00480, EC 2.7.2.4). Catalysed by aspartate kinase: CVT27_14670.
2. 4-Phospho-L-aspartate => L-Aspartate 4-semialdehyde. L-Aspartate 4-semialdehyde + Orthophosphate + NADP+ <=> 4-Phospho-L-aspartate + NADPH + H+ (R02291, EC 1.2.1.11). Catalysed by aspartate-semialdehyde dehydrogenase: CVT27_09820, CVT27_14665.
3. L-Aspartate 4-semialdehyde <=> L-Homoserine. L-Homoserine + NAD+ <=> L-Aspartate 4-semialdehyde + NADH + H+ (R01773, EC 1.1.1.3). Catalysed by homoserine dehydrogenase: CVT27_23870. Alternatively: L-Homoserine + NADP+ <=> L-Aspartate 4-semialdehyde + NADPH + H+ (R01775, EC 1.1.1.3). Catalysed by homoserine dehydrogenase: CVT27_23870.
4. L-Homoserine <=> O-Succinyl-L-homoserine. Succinyl-CoA + L-Homoserine <=> CoA + O-Succinyl-L-homoserine (R01777, EC 2.3.1.46). Catalysed by homoserine O-acetyltransferase/O-succinyltransferase: CVT27_01560.
5. O-Succinyl-L-homoserine => L-Cystathionine. O-Succinyl-L-homoserine + L-Cysteine <=> L-Cystathionine + Succinate (R03260, EC 2.5.1.48). Catalysed by cystathionine gamma-synthase: CVT27_21900.
6. From the product of step 3: L-Homoserine => O-Phospho-L-homoserine. ATP + L-Homoserine <=> ADP + O-Phospho-L-homoserine (R01771, EC 2.7.1.39). Catalysed by homoserine kinase: CVT27_23885.
7. O-Phospho-L-homoserine => L-Cystathionine. Reaction R13363. No gene is listed for this step.
8. L-Cystathionine => L-Homocysteine. L-Cystathionine + H2O <=> L-Homocysteine + Ammonia + Pyruvate (R01286, EC 4.4.1.13). Catalysed by cysteine-S-conjugate beta-lyase: CVT27_14950.
9. L-Homocysteine => L-Methionine. 5-Methyltetrahydrofolate + L-Homocysteine <=> Tetrahydrofolate + L-Methionine (R00946, EC 2.1.1.13). Catalysed by 5-methyltetrahydrofolate--homocysteine methyltransferase: metH (CVT27_04880). Alternatively: 5-Methyltetrahydropteroyltri-L-glutamate + L-Homocysteine <=> Tetrahydropteroyltri-L-glutamate + L-Methionine (R04405, EC 2.1.1.14). Catalysed by 5-methyltetrahydropteroyltriglutamate--homocysteine methyltransferase: CVT27_28765.

Cysteine biosynthesis, homocysteine + serine => cysteine (module M00338, complete in this genome):
1. L-Serine + L-Homocysteine => L-Cystathionine. L-Serine + L-Homocysteine <=> L-Cystathionine + H2O (R01290, EC 4.2.1.22). Catalysed by cystathionine beta-synthase: CVT27_11950.
2. L-Cystathionine <=> L-Cysteine. L-Cystathionine + H2O <=> L-Cysteine + Ammonia + 2-Oxobutanoate (R01001, EC 4.4.1.1). Catalysed by cystathionine gamma-lyase: CVT27_16530.

Methionine degradation (module M00035, partly present):
1. L-Methionine => S-Adenosyl-L-methionine. Orthophosphate + Diphosphate + S-Adenosyl-L-methionine <=> ATP + L-Methionine + H2O (R00177, EC 2.5.1.6). Catalysed by S-adenosylmethionine synthetase: CVT27_03925.
2. S-Adenosyl-L-methionine => S-Adenosyl-L-homocysteine. Reaction R04858. No gene is listed for this step.
3. S-Adenosyl-L-homocysteine => L-Homocysteine. S-Adenosyl-L-homocysteine + H2O <=> Adenosine + L-Homocysteine (R00192, EC 3.13.2.1). Catalysed by adenosylhomocysteinase: CVT27_10465, CVT27_11640.
4. L-Serine + L-Homocysteine => L-Cystathionine. Reaction R01290 (CVT27_11950), as in step 1 of module M00338.

Further reactions:
- S-Adenosylmethioninamine => 5'-Methylthioadenosine. S-Adenosylmethioninamine + Putrescine <=> 5'-Methylthioadenosine + Spermidine (R01920, EC 2.5.1.16). Catalysed by spermidine synthase: CVT27_14975.
- 5'-Methylthioadenosine => S-Methyl-5-thio-D-ribose 1-phosphate. 5'-Methylthioadenosine + Orthophosphate <=> Adenine + S-Methyl-5-thio-D-ribose 1-phosphate (R01402, EC 2.4.2.28). Catalysed by 5'-methylthioadenosine phosphorylase: CVT27_12780; purine-nucleoside/S-methyl-5'-thioadenosine phosphorylase / adenosine deaminase: CVT27_07080.
- S-Methyl-5-thio-D-ribose 1-phosphate <=> S-Methyl-5-thio-D-ribulose 1-phosphate (R04420, EC 5.3.1.23). Catalysed by methylthioribose-1-phosphate isomerase: mtnA (CVT27_11575).
- O-Acetyl-L-serine + Hydrogen sulfide => L-Cysteine. O-Acetyl-L-serine + Hydrogen sulfide <=> L-Cysteine + Acetate (R00897, EC 2.5.1.47). Catalysed by cysteine synthase: CVT27_02005.
- L-Methionine => Methanethiol. L-Methionine + H2O <=> Methanethiol + Ammonia + 2-Oxobutanoate (R00654, EC 4.4.1.11). Catalysed by methionine-gamma-lyase: CVT27_03140.
- Methanethiol => L-Methionine. O-Acetyl-L-homoserine + Methanethiol <=> L-Methionine + Acetate (R00651, EC 2.5.1.49). Catalysed by O-acetylhomoserine (thiol)-lyase: CVT27_01555.
- L-Homocysteine => L-Methionine. S-Methyl-L-methionine + L-Homocysteine <=> 2 L-Methionine (R11063, EC 2.1.1.10). Catalysed by homocysteine S-methyltransferase: CVT27_27015.
- L-Homoserine => O-Acetyl-L-homoserine. Acetyl-CoA + L-Homoserine <=> CoA + O-Acetyl-L-homoserine (R01776, EC 2.3.1.31). Catalysed by homoserine O-acetyltransferase/O-succinyltransferase: CVT27_01560.
- O-Acetyl-L-homoserine => L-Homocysteine. O-Acetyl-L-homoserine + Hydrogen sulfide <=> L-Homocysteine + Acetate (R01287, EC 2.5.1.49). Catalysed by O-acetylhomoserine (thiol)-lyase: CVT27_01555.
- O-Acetyl-L-homoserine => L-Homocysteine. O-Acetyl-L-homoserine + Thiosulfate + Thioredoxin + H+ <=> L-Homocysteine + Sulfite + Thioredoxin disulfide + Acetate (R02026). Catalysed by cystathionine gamma-synthase: CVT27_21900; O-acetylhomoserine (thiol)-lyase: CVT27_01555.
- O-Acetyl-L-homoserine => L-Cystathionine. O-Acetyl-L-homoserine + L-Cysteine <=> L-Cystathionine + Acetate (R03217, EC 2.5.1.48). Catalysed by cystathionine gamma-synthase: CVT27_21900.
- O-Succinyl-L-homoserine => 2-Oxobutanoate. O-Succinyl-L-homoserine + H2O <=> 2-Oxobutanoate + Succinate + Ammonia (R00999, EC 2.5.1.48). Catalysed by cystathionine gamma-synthase: CVT27_21900.
- 2-Oxobutanoate <=> (S)-2-Aminobutanoate. (S)-2-Aminobutanoate + 2-Oxoglutarate <=> 2-Oxobutanoate + L-Glutamate (R10991, EC 2.6.1.42). Catalysed by branched-chain amino acid aminotransferase: CVT27_04275, CVT27_24955.
- (S)-2-Aminobutanoate => gamma-L-Glutamyl-L-2-aminobutyrate. ATP + L-Glutamate + (S)-2-Aminobutanoate <=> ADP + Orthophosphate + gamma-L-Glutamyl-L-2-aminobutyrate (R10993, EC 6.3.2.2). Catalysed by glutamate---cysteine ligase: egtA (CVT27_31305).
- O-Succinyl-L-homoserine => L-Homocysteine. O-Succinyl-L-homoserine + Hydrogen sulfide <=> L-Homocysteine + Succinate (R01288, EC 2.5.1.48). Catalysed by cystathionine gamma-synthase: CVT27_21900.
- L-Cysteine <=> Pyruvate. L-Cysteine + H2O <=> Hydrogen sulfide + Pyruvate + Ammonia (R00782, EC 4.4.1.1, 4.4.1.13). Catalysed by cystathionine gamma-lyase: CVT27_16530; cysteine-S-conjugate beta-lyase: CVT27_14950.
- 3-Sulfino-L-alanine <=> L-Alanine + Sulfur dioxide (R00863, EC 4.1.1.12). Catalysed by aspartate 4-decarboxylase: CVT27_10565.
- 3-Sulfino-L-alanine => 3-Sulfinylpyruvate. 3-Sulfino-L-alanine + 2-Oxoglutarate <=> 3-Sulfinylpyruvate + L-Glutamate (R02619, EC 2.6.1.1). Catalysed by aspartate aminotransferase: CVT27_01150, CVT27_20535.
- Mercaptopyruvate => Pyruvate. Mercaptopyruvate + Thioredoxin <=> Hydrogen sulfide + Pyruvate + Thioredoxin disulfide (R03105, EC 2.8.1.2). Catalysed by thiosulfate/3-mercaptopyruvate sulfurtransferase: CVT27_18030, CVT27_26515.
- L-Cysteine <=> Mercaptopyruvate. L-Cysteine + 2-Oxoglutarate <=> Mercaptopyruvate + Glutamate (R00896, EC 2.6.1.1). Catalysed by aspartate aminotransferase: CVT27_01150, CVT27_20535.
- L-Cysteate <=> 3-Sulfopyruvate. L-Cysteate + 2-Oxoglutarate <=> 3-Sulfopyruvate + L-Glutamate (R02433, EC 2.6.1.1). Catalysed by aspartate aminotransferase: CVT27_01150, CVT27_20535.
- L-Cystine => Thiocysteine. L-Cystine + H2O <=> Pyruvate + Ammonia + Thiocysteine (R02408, EC 4.4.1.1, 4.4.1.13). Catalysed by cystathionine gamma-lyase: CVT27_16530; cysteine-S-conjugate beta-lyase: CVT27_14950.
- L-Serine => Dehydroalanine. L-Serine <=> Dehydroalanine + H2O (R00590, EC 4.3.1.17). Catalysed by L-serine dehydratase: CVT27_24670.
- O-Phospho-L-serine <=> 3-Phosphonooxypyruvate. O-Phospho-L-serine + 2-Oxoglutarate <=> 3-Phosphonooxypyruvate + L-Glutamate (R04173, EC 2.6.1.52). Catalysed by phosphoserine aminotransferase: CVT27_19385.
- 3-Phosphonooxypyruvate <=> 3-Phospho-D-glycerate. 3-Phospho-D-glycerate + NAD+ <=> 3-Phosphonooxypyruvate + NADH + H+ (R01513, EC 1.1.1.95). Catalysed by D-3-phosphoglycerate dehydrogenase / 2-oxoglutarate reductase: CVT27_24885.
- O-Phospho-L-serine => L-Cysteine. O-Phospho-L-serine + Hydrogen sulfide <=> L-Cysteine + Orthophosphate (R07274, EC 2.5.1.47). Catalysed by cysteine synthase: CVT27_02005.
- O-Phospho-L-serine => S-Sulfo-L-cysteine. O-Phospho-L-serine + Thiosulfate <=> S-Sulfo-L-cysteine + Orthophosphate (R12092, EC 2.8.5.1). Catalysed by S-sulfo-L-cysteine synthase (3-phospho-L-serine-dependent): CVT27_24660.
- 1-Aminocyclopropane-1-carboxylate => 2-Oxobutanoate. 1-Aminocyclopropane-1-carboxylate + H2O <=> 2-Oxobutanoate + Ammonia (R00997, EC 3.5.99.7). Catalysed by 1-aminocyclopropane-1-carboxylate deaminase: CVT27_23430.
- (2R)-3-Sulfolactate <=> 3-Sulfopyruvate. (2R)-3-Sulfolactate + NAD+ <=> 3-Sulfopyruvate + NADH + H+ (R07136, EC 1.1.1.37). Catalysed by malate dehydrogenase: CVT27_21355.

Modules complete in this genome:
- Cysteine biosynthesis, homocysteine + serine => cysteine (M00338)
- Methionine biosynthesis, aspartate => homoserine => methionine (M00017)
